AMP biosynthesis via salvage pathway in Mycoplasmopsis gallopavonis

Class: Purine metabolism. Proteins placed by automatic annotation (unreviewed entries).

Sub-pathway: AMP from ADP
Step 1 of 1: adenylate kinase (EC 2.7.4.3). Genes: MCYN0050 (NCTC10186_00743, A0A449B0H5)
  AMP + ATP = 2 ADP [RHEA:12973]

Sub-pathway: AMP from adenine
Step 1 of 1: adenine phosphoribosyltransferase (EC 2.4.2.7). Genes: MCYN0731 (NCTC10186_00290, A0A449AZA5)
  AMP + diphosphate = 5-phospho-alpha-D-ribose 1-diphosphate + adenine [RHEA:16609]
